Organism: Deinococcus radiophilus. Proteins placed by automatic annotation (unreviewed entries).

Sub-pathway: heme O from protoheme
Step 1 of 1: heme o synthase (EC 2.5.1.141). Genes: ctaB (EJ104_02175, A0A3S0IS82)
  heme b + (2E,6E)-farnesyl diphosphate + H2O = Fe(II)-heme o + diphosphate [RHEA:28070]

Pathway: heme O biosynthesis (porphyrin-containing compound metabolism) in Deinococcus radiophilus.
